# Polyketide sugar unit biosynthesis - Gloeocapsopsis dulcis
KEGG pathway gdu00523
Organism: Gloeocapsopsis dulcis (Prokaryotes > Bacteria > Cyanobacteriota > Gloeocapsopsis)
The steps and any description are KEGG's general ones. This genome's genes are matched to them by orthology.
Class: Metabolism > Metabolism of terpenoids and polyketides

dTDP-L-Rha biosynthesis, Glc-1P => dTDP-L-Rha (module M00793, complete in this genome):
(1) D-Glucose 1-phosphate => dTDP-glucose. dTTP + D-Glucose 1-phosphate <=> Diphosphate + dTDP-glucose (R02328, EC 2.7.7.24). Catalysed by glucose-1-phosphate thymidylyltransferase: P0S91_09390.
(2) dTDP-glucose => dTDP-4-oxo-6-deoxy-D-glucose. dTDP-glucose <=> dTDP-4-oxo-6-deoxy-D-glucose + H2O (R06513, EC 4.2.1.46). Catalysed by dTDP-glucose 4,6-dehydratase: rfbB (P0S91_05995).
(3) dTDP-4-oxo-6-deoxy-D-glucose <=> dTDP-4-dehydro-beta-L-rhamnose (R06514, EC 5.1.3.13). Catalysed by dTDP-4-dehydrorhamnose 3,5-epimerase: rfbC (P0S91_09400), rfbC (P0S91_21520), rfbC (P0S91_24680), rfbC (P0S91_00060).
(4) dTDP-4-dehydro-beta-L-rhamnose => dTDP-L-rhamnose. dTDP-L-rhamnose + NADP+ <=> dTDP-4-dehydro-beta-L-rhamnose + NADPH + H+ (R02777, EC 1.1.1.133). Catalysed by dTDP-4-dehydrorhamnose reductase: P0S91_07880, rfbD (P0S91_09395).

Compounds on the reference map, across all species:
D-Glucose 1-phosphate; dTDP-4-dehydro-beta-L-rhamnose; dTDP-glucose; dTDP-6-deoxy-beta-L-talose; dTDP-L-rhamnose; dTDP-4-amino-4,6-dideoxy-D-glucose; dTDP-D-glucuronate; dTDP-3,4-dioxo-2,6-dideoxy-D-glucose; dTDP-D-fucose; dTDP-4-dimethylamino-4,6-dideoxy-5-C-methyl-D-allose; dTDP-4-oxo-5-C-methyl-L-rhamnose; dTDP-4-amino-4,6-dideoxy-5-C-methyl-D-allose; dTDP-4-oxo-6-deoxy-D-glucose; dTDP-3-oxo-6-deoxy-D-glucose; dTDP-3-oxo-4,6-dideoxy-D-glucose; dTDP-3-amino-3,4,6-trideoxy-D-glucose; dTDP-D-desosamine; dTDP-6-deoxy-D-allose; dTDP-3-methyl-4-oxo-2,6-dideoxy-L-allose; dTDP-L-mycarose; Maltol; dTDP-L-megosamine; dTDP-L-olivose; dTDP-L-oleandrose; dTDP-4-oxo-2,6-dideoxy-D-glucose; dTDP-3-amino-3,6-dideoxy-D-glucose; dTDP-4-oxo-6-deoxy-D-allose; dTDP-4-oxo-2,6-dideoxy-L-mannose; dTDP-4-oxo-2,6-dideoxy-D-allose; dTDP-D-mycaminose; dTDP-3-amino-2,3,6-trideoxy-4-keto-D-glucose; dTDP-5-dimethyl-L-lyxose; dTDP-3-oxo-2,6-dideoxy-D-glucose; dTDP-2,6-dideoxy-D-kanosamine; dTDP-D-angolosamine; dTDP-4-oxo-2,3,6-trideoxy-D-glucose; dTDP-4-amino-2,3,4,6-tetradeoxy-D-glucose; dTDP-D-forosamine; dTDP-3-methyl-4-oxo-2,6-dideoxy-D-glucose; dTDP-3-amino-3,6-dideoxy-alpha-D-galactopyranose; dTDP-3-dimethylamino-3,6-dideoxy-alpha-D-galactopyranose; dTDP-3-dehydro-6-deoxy-alpha-D-galactopyranose; dTDP-3-acetamido-3,6-dideoxy-alpha-D-galactopyranose; dTDP-alpha-D-fucofuranose; dTDP-3-O-methyl-4-oxo-2,6-dideoxy-L-mannose; dTDP-3-N,N-dimethylamino-2,3,6-trideoxy-4-keto-D-glucose; dTDP-3-N,N-dimethylamino-4-oxo-2,3,6-trideoxy-L-allose; dTDP-4-hydroxyamino-4,6-dideoxy-alpha-D-glucose; dTDP-4-deoxy-4-thio-alpha-D-digitoxose; dTDP-3-O-methyl-beta-L-rhamnose; dTDP-4-oxo-alpha-D-xylose; dTDP-4-oxo-2-deoxy-alpha-D-pentos-2-ene; dTDP-4-oxo-2-deoxy-beta-L-xylose; dTDP-4-amino-2,4-dideoxy-beta-L-xylose; dTDP-4-methylamino-2,4-dideoxy-beta-L-xylose; dTDP-4-ethylamino-3-O-methyl-2,4-dideoxy-L-threo-pentopyranose; dTDP-3-methyl-4-oxo-alpha-D-ribopyranose; dTDP-madurosamine

Modules complete in this genome:
  dTDP-L-Rha biosynthesis, Glc-1P => dTDP-L-Rha (M00793)

Related pathways:
  Novobiocin biosynthesis; Amino sugar and nucleotide sugar metabolism; Streptomycin biosynthesis
